Pentose phosphate pathway in Lutimaribacter saemankumensis

Class: Carbohydrate degradation. Proteins placed by automatic annotation (unreviewed entries).

Sub-pathway: D-ribose 5-phosphate from D-ribulose 5-phosphate (non-oxidative stage)
Step 1 of 1: ribose-5-phosphate isomerase (EC 5.3.1.6). Genes: rpiA (SAMN05421850_101845, A0A1G8IAU2)
  aldehydo-D-ribose 5-phosphate = D-ribulose 5-phosphate [RHEA:14657]

Sub-pathway: D-glyceraldehyde 3-phosphate and beta-D-fructose 6-phosphate from D-ribose 5-phosphate and D-xylulose 5-phosphate (non-oxidative stage)
Step 2 of 3: transaldolase (EC 2.2.1.2). Genes: tal (SAMN05421850_104146, A0A1G8MDP5)
  D-sedoheptulose 7-phosphate + D-glyceraldehyde 3-phosphate = D-erythrose 4-phosphate + beta-D-fructose 6-phosphate [RHEA:17053]

Sub-pathway: D-ribulose 5-phosphate from D-glucose 6-phosphate (oxidative stage)
Step 1 of 3: glucose-6-phosphate dehydrogenase (NADP(+)) (EC 1.1.1.49); glucose-6-phosphate dehydrogenase [NAD(P)(+)] (EC 1.1.1.363). Genes: zwf (SAMN05421850_101480, A0A1G8HEW5)
  D-glucose 6-phosphate + NADP(+) = 6-phospho-D-glucono-1,5-lactone + NADPH + H(+) [RHEA:15841]
Step 2 of 3: 6-phosphogluconolactonase (EC 3.1.1.31). Genes: pgl (SAMN05421850_101479, A0A1G8HF22)
  6-phospho-D-glucono-1,5-lactone + H2O = 6-phospho-D-gluconate + H(+) [RHEA:12556]
